A KEGG organism pathway
Organism: Aeromicrobium sp. A1-2 (Prokaryotes > Bacteria > Actinomycetota > Aeromicrobium)
The steps and any description are KEGG's general ones. This genome's genes are matched to them by orthology.

[Reaction sequence 1]
(1) beta-D-Glucose 6-phosphate => D-Glucono-1,5-lactone 6-phosphate. beta-D-Glucose 6-phosphate + NADP+ <=> D-Glucono-1,5-lactone 6-phosphate + NADPH + H+ (R02736, EC 1.1.1.363, 1.1.1.49). Catalysed by glucose-6-phosphate 1-dehydrogenase: zwf (C6I20_01920), C6I20_06415. Alternatively: beta-D-Glucose 6-phosphate + NAD+ <=> D-Glucono-1,5-lactone 6-phosphate + NADH + H+ (R10907, EC 1.1.1.363). Catalysed by glucose-6-phosphate 1-dehydrogenase: zwf, C6I20_06415.
(2) D-Glucono-1,5-lactone 6-phosphate => 6-Phospho-D-gluconate. D-Glucono-1,5-lactone 6-phosphate + H2O <=> 6-Phospho-D-gluconate (R02035, EC 3.1.1.31). Catalysed by 6-phosphogluconolactonase: pgl (C6I20_06405).
(3) 6-Phospho-D-gluconate => D-Ribulose 5-phosphate. 6-Phospho-D-gluconate + NADP+ <=> D-Ribulose 5-phosphate + CO2 + NADPH + H+ (R01528, EC 1.1.1.44). Catalysed by 6-phosphogluconate dehydrogenase: gnd (C6I20_15470). Alternatively: 6-Phospho-D-gluconate + NAD+ <=> D-Ribulose 5-phosphate + CO2 + NADH + H+ (R10221, EC 1.1.1.343). Catalysed by 6-phosphogluconate dehydrogenase: gnd.
(4) D-Ribulose 5-phosphate <=> D-Xylulose 5-phosphate (R01529, EC 5.1.3.1). Catalysed by ribulose-phosphate 3-epimerase: rpe (C6I20_08955).
(5) From the product of step 3: D-Ribulose 5-phosphate <=> D-Ribose 5-phosphate. D-Ribose 5-phosphate <=> D-Ribulose 5-phosphate (R01056, EC 5.3.1.6). Catalysed by ribose 5-phosphate isomerase B: C6I20_03985.
(6) D-Ribose 5-phosphate + D-Xylulose 5-phosphate <=> Sedoheptulose 7-phosphate + D-Glyceraldehyde 3-phosphate. Sedoheptulose 7-phosphate + D-Glyceraldehyde 3-phosphate <=> D-Ribose 5-phosphate + D-Xylulose 5-phosphate (R01641, EC 2.2.1.1). Catalysed by transketolase: C6I20_06430.
(7) Sedoheptulose 7-phosphate + D-Glyceraldehyde 3-phosphate <=> D-Erythrose 4-phosphate + D-Fructose 6-phosphate (R08575, EC 2.2.1.2). Catalysed by transaldolase: tal (C6I20_06425).
(8) D-Erythrose 4-phosphate + D-Xylulose 5-phosphate <=> D-Fructose 6-phosphate + D-Glyceraldehyde 3-phosphate. D-Fructose 6-phosphate + D-Glyceraldehyde 3-phosphate <=> D-Erythrose 4-phosphate + D-Xylulose 5-phosphate (R01067, EC 2.2.1.1). Catalysed by transketolase: C6I20_06430.
(9) D-Fructose 6-phosphate <=> alpha-D-Glucose 6-phosphate. alpha-D-Glucose 6-phosphate <=> D-Fructose 6-phosphate (R13199, EC 5.3.1.9). Catalysed by glucose-6-phosphate isomerase: C6I20_06420.
(10) alpha-D-Glucose 6-phosphate <=> beta-D-Glucose 6-phosphate (R02739, EC 5.3.1.9). Catalysed by glucose-6-phosphate isomerase: C6I20_06420.

[Reaction sequence 2 (genes listed for only part of it)]
(1) D-Ribulose 5-phosphate + Formaldehyde <=> D-arabino-Hex-3-ulose 6-phosphate. Reaction R05338. No gene is listed for this step.
(2) D-arabino-Hex-3-ulose 6-phosphate <=> D-Fructose 6-phosphate. Reaction R05339. No gene is listed for this step.
(3) D-Fructose 6-phosphate => D-Fructose 1,6-bisphosphate. ATP + D-Fructose 6-phosphate <=> ADP + D-Fructose 1,6-bisphosphate (R00756, EC 2.7.1.11). Catalysed by 6-phosphofructokinase 1: C6I20_16160; ATP-dependent phosphofructokinase / diphosphate-dependent phosphofructokinase: C6I20_05575.
(4) D-Fructose 1,6-bisphosphate <=> D-Glyceraldehyde 3-phosphate. D-Fructose 1,6-bisphosphate <=> Glycerone phosphate + D-Glyceraldehyde 3-phosphate (R01068, EC 4.1.2.13). Catalysed by fructose-bisphosphate aldolase, class II: C6I20_13945.

[Further reactions]
  D-Ribose 5-phosphate <=> 5-Phospho-alpha-D-ribose 1-diphosphate. ATP + D-Ribose 5-phosphate <=> AMP + 5-Phospho-alpha-D-ribose 1-diphosphate (R01049, EC 2.7.6.1). Catalysed by ribose-phosphate pyrophosphokinase: C6I20_10845, C6I20_12145.
  D-Xylulose 5-phosphate => D-Glyceraldehyde 3-phosphate. D-Xylulose 5-phosphate + Orthophosphate <=> Acetyl phosphate + D-Glyceraldehyde 3-phosphate + H2O (R01621, EC 4.1.2.9). Catalysed by xylulose-5-phosphate/fructose-6-phosphate phosphoketolase: C6I20_16405.
  D-Fructose 6-phosphate <=> D-Fructose 1,6-bisphosphate. Diphosphate + D-Fructose 6-phosphate <=> Orthophosphate + D-Fructose 1,6-bisphosphate (R00764, EC 2.7.1.90). Catalysed by ATP-dependent phosphofructokinase / diphosphate-dependent phosphofructokinase: C6I20_05575.
  D-Fructose 1,6-bisphosphate => D-Fructose 6-phosphate. D-Fructose 1,6-bisphosphate + H2O <=> D-Fructose 6-phosphate + Orthophosphate (R00762, EC 3.1.3.11). Catalysed by fructose-1,6-bisphosphatase II: glpX (C6I20_11655).
  alpha-D-Glucose 6-phosphate <=> beta-D-Fructose 6-phosphate (R02740, EC 5.3.1.9). Catalysed by glucose-6-phosphate isomerase: C6I20_06420.
  D-Gluconic acid => 6-Phospho-D-gluconate. ATP + D-Gluconic acid <=> ADP + 6-Phospho-D-gluconate (R01737, EC 2.7.1.12). Catalysed by gluconokinase: C6I20_09625, C6I20_09800.
  D-Glucono-1,5-lactone => D-Gluconic acid. D-Glucono-1,5-lactone + H2O <=> D-Gluconic acid (R01519, EC 3.1.1.17). Catalysed by gluconolactonase: C6I20_02980.
  2-Deoxy-D-ribose 5-phosphate <=> D-Glyceraldehyde 3-phosphate. 2-Deoxy-D-ribose 5-phosphate <=> D-Glyceraldehyde 3-phosphate + Acetaldehyde (R01066, EC 4.1.2.4). Catalysed by deoxyribose-phosphate aldolase: deoC (C6I20_02220).

This pathway is Pentose phosphate pathway - Aeromicrobium sp. A1-2.
KEGG pathway aeb00030
Class: Metabolism > Carbohydrate metabolism

[Modules complete in this genome]
  Pentose phosphate pathway (Pentose phosphate cycle) (M00004)
  PRPP biosynthesis, ribose-5P => PRPP (M00005)
  Pentose phosphate pathway, oxidative phase, glucose-6P => ribulose-5P (M00006)
  Pentose phosphate pathway, non-oxidative phase, fructose-6P => ribose-5P (M00007)
